CDP-diacylglycerol biosynthesis I

Organism: Trifolium pratense
Source: RedcloverCyc enzyme list, placed on PMN pathways by enzyme name (computationally predicted pathway/genome database)

Reaction steps:
1. glycerone phosphate + NAD(P)H + H+ => sn-glycerol 3-phosphate + NAD(P)+ (EC 1.1.1.94; GLYC3PDEHYDROGBIOSYN-RXN)
   no enzyme is linked to this step in the database
2. an acyl-CoA + sn-glycerol 3-phosphate => a 2-lysophosphatidate + coenzyme A (EC 2.3.1.15; RXN-1381)
   enzyme: acyl-CoA:sn-glycerol-3-phosphate 1-O-acyltransferase, encoded by TP57577_TGAC_V2_GENE8522, TP57577_TGAC_V2_GENE16774, TP57577_TGAC_V2_GENE8545, TP57577_TGAC_V2_GENE30239, TP57577_TGAC_V2_GENE35998, TP57577_TGAC_V2_GENE19434, TP57577_TGAC_V2_GENE24036, TP57577_TGAC_V2_GENE31754, TP57577_TGAC_V2_GENE1563, TP57577_TGAC_V2_GENE40684, TP57577_TGAC_V2_GENE12664, TP57577_TGAC_V2_GENE15975, TP57577_TGAC_V2_GENE31486, TP57577_TGAC_V2_GENE14422, TP57577_TGAC_V2_GENE14426, TP57577_TGAC_V2_GENE12690, TP57577_TGAC_V2_GENE19127, TP57577_TGAC_V2_GENE30415
3. an acyl-CoA + a 2-lysophosphatidate => a phosphatidate + coenzyme A (EC 2.3.1.51; RXN-1623)
   enzyme: acyl-CoA:1-acyl-sn-glycerol-3-phosphate 2-O-acyltransferase, encoded by TP57577_TGAC_V2_GENE28049, TP57577_TGAC_V2_GENE6899, TP57577_TGAC_V2_GENE32521, TP57577_TGAC_V2_GENE3534, TP57577_TGAC_V2_GENE30291, TP57577_TGAC_V2_GENE29923, TP57577_TGAC_V2_GENE34338, TP57577_TGAC_V2_GENE34370, TP57577_TGAC_V2_GENE15732, TP57577_TGAC_V2_GENE3420
4. CTP + a phosphatidate + H+ => a CDP-diacylglycerol + diphosphate (EC 2.7.7.41; CDPDIGLYSYN-RXN)
   enzyme: CTP:phosphatidate cytidyltransferase, encoded by TP57577_TGAC_V2_GENE35355, TP57577_TGAC_V2_GENE13106, TP57577_TGAC_V2_GENE24981, TP57577_TGAC_V2_GENE23817, TP57577_TGAC_V2_GENE1084

Genes (33): TP57577_TGAC_V2_GENE8522, TP57577_TGAC_V2_GENE16774, TP57577_TGAC_V2_GENE8545, TP57577_TGAC_V2_GENE30239, TP57577_TGAC_V2_GENE35998, TP57577_TGAC_V2_GENE19434, TP57577_TGAC_V2_GENE24036, TP57577_TGAC_V2_GENE31754, TP57577_TGAC_V2_GENE1563, TP57577_TGAC_V2_GENE40684, TP57577_TGAC_V2_GENE12664, TP57577_TGAC_V2_GENE15975, TP57577_TGAC_V2_GENE31486, TP57577_TGAC_V2_GENE14422, TP57577_TGAC_V2_GENE14426, TP57577_TGAC_V2_GENE12690, TP57577_TGAC_V2_GENE19127, TP57577_TGAC_V2_GENE30415, TP57577_TGAC_V2_GENE28049, TP57577_TGAC_V2_GENE6899, TP57577_TGAC_V2_GENE32521, TP57577_TGAC_V2_GENE3534, TP57577_TGAC_V2_GENE30291, TP57577_TGAC_V2_GENE29923, TP57577_TGAC_V2_GENE34338, TP57577_TGAC_V2_GENE34370, TP57577_TGAC_V2_GENE15732, TP57577_TGAC_V2_GENE3420, TP57577_TGAC_V2_GENE35355, TP57577_TGAC_V2_GENE13106, TP57577_TGAC_V2_GENE24981, TP57577_TGAC_V2_GENE23817, TP57577_TGAC_V2_GENE1084

Identifier: PWY-5667
Synonyms: CDP-diacylglycerol biosynthesis
Pathway class: CDP-diacylglycerol Biosynthesis
Part of: phosphatidylglycerol biosynthesis II (non-plastidic)
Linked pathways: glycerone phosphate -> glycolysis I (from glucose 6-phosphate); a CDP-diacylglycerol -> cardiolipin biosynthesis I -> phosphatidylserine and phosphatidylethanolamine biosynthesis I
Evidence in the reference record: experimental

Summary (from the reference record of this pathway):
Phospholipids are important membrane components. Most of the phospholipids belong to the category of phosphoglycerides. The simplest phosphoglycerides, which are known as phosphatidates, are composed of a glycerol molecule attached to two fatty acids and one phosphate group. The carboxyl group of each fatty acid is esterified to the hydroxyl groups on carbon-1 and carbon-2 of the glycerol molecule, while the phosphate group is attached to carbon-3 by an ester link. Phosphatidates are precursors for many phosphoglycerides found in animals, plants and yeast, including a phosphatidylinositol, a phosphatidylserine, a phosphatidylethanolamine, and a cardiolipin. As part of the synthesis of these phosphoglycerides, either the phosphatidate or the modifying compound need to be activated by CTP. In some cases, the modifying compound is activated, as in the case of choline and ethanolamine, which form CDP-choline and CDP-ethanolamine, respectively. However, in the case of other compounds, such as L-serine and myo-inositol, the phosphatidate is activated first, forming a CDP-diacylglycerol, which then reacts with the modifying compound to form the phosphoglyceride. In plants, this pathway is found in the cytosol. A variant pathway, CDP-diacylglycerol biosynthesis II operates in the plastid and provides the primary source of phosphatidyl glycerol in the plastids. More information can be found in superpathway of phospholipid biosynthesis II (plants).
